Pathway: Biotin metabolism - Candidatus Kinetoplastidibacterium crithidiae TCC036E
KEGG pathway kct00780
Organism: Candidatus Kinetoplastidibacterium crithidiae TCC036E (Prokaryotes > Bacteria > Betaproteobacteria > Kinetoplastidibacterium)
Genes are placed on KEGG's reference pathway by orthology. The organism may not use every step.
Class: Metabolism > Metabolism of cofactors and vitamins

Biotin (vitamin H or vitamin B7) is the essential cofactor of biotin-dependent carboxylases, such as pyruvate carboxylase and acetyl-CoA carboxylase. Mammals cannot synthesize biotin, while in bacteria, fungi, and plants it is synthesized from pimelate thioester through different pathways. In E. coli and many organisms, pimelate thioester is derived from malonyl-ACP. The pathway starts with the methylation to malonyl-ACP methyl ester, followed by the fatty acid chain elongation cycle to form pimeloyl-ACP methyl ester, which is then demethylated to form pimeloyl-ACP. Pimeloyl-ACP is converted to biotin through the final four steps in the biotin bicyclic ring assembly, which are conserved among biotin-producing organisms. In B. subtilis, biotin is derived from pimeloyl-ACP formed by oxidative cleavage of long-chain acyl-ACPs. Some bacteria synthesize biotin from pimeloyl-CoA derived from pimelate. Biotin is covalently attached to biotin-dependent carboxylase by biotin protein ligase, also known as holocarboxylase synthase in mammals, to form an active holocarboxylase. After degradation of the biotinylated carboxylase into biocytin, it is further degraded by biotinidase to release free biotin, which is recycled in holocarboxylase synthesis. Biotin is catabolized by beta-oxidation of the valeric acid side chain or oxidation of sulfur in the heterocyclic ring.

Pimeloyl-ACP biosynthesis, BioC-BioH pathway, malonyl-ACP => pimeloyl-ACP (module M00572, partly present):
1) Malonyl-[acyl-carrier protein] => Malonyl-[acp] methyl ester. S-Adenosyl-L-methionine + Malonyl-[acyl-carrier protein] <=> S-Adenosyl-L-homocysteine + Malonyl-[acp] methyl ester (R09543, EC 2.1.1.197). Catalysed by malonyl-CoA O-methyltransferase: CDEE_0074.
2) Malonyl-[acp] methyl ester => 3-Ketoglutaryl-[acp] methyl ester. Malonyl-[acp] methyl ester + Malonyl-[acyl-carrier protein] <=> 3-Ketoglutaryl-[acp] methyl ester + CO2 + Acyl-carrier protein (R10115, EC 2.3.1.179). Catalysed by 3-oxoacyl-[acyl-carrier-protein] synthase II: CDEE_0754.
3) 3-Ketoglutaryl-[acp] methyl ester => 3-Hydroxyglutaryl-[acp] methyl ester. 3-Ketoglutaryl-[acp] methyl ester + NADPH + H+ <=> 3-Hydroxyglutaryl-[acp] methyl ester + NADP+ (R10116, EC 1.1.1.100). Catalysed by 3-oxoacyl-[acyl-carrier protein] reductase: CDEE_0756.
4) 3-Hydroxyglutaryl-[acp] methyl ester => Enoylglutaryl-[acp] methyl ester. 3-Hydroxyglutaryl-[acp] methyl ester <=> Enoylglutaryl-[acp] methyl ester + H2O (R10117, EC 4.2.1.59). Catalysed by 3-hydroxyacyl-[acyl-carrier-protein] dehydratase: CDEE_0590.
5) Enoylglutaryl-[acp] methyl ester => Glutaryl-[acp] methyl ester. Enoylglutaryl-[acp] methyl ester + NADPH + H+ <=> Glutaryl-[acp] methyl ester + NADP+ (R10118, EC 1.3.1.10). Catalysed by enoyl-[acyl-carrier protein] reductase I: CDEE_0024.
6) Glutaryl-[acp] methyl ester => 3-Ketopimeloyl-[acp] methyl ester. Glutaryl-[acp] methyl ester + Malonyl-[acyl-carrier protein] <=> 3-Ketopimeloyl-[acp] methyl ester + CO2 + Acyl-carrier protein (R10119, EC 2.3.1.179). Catalysed by 3-oxoacyl-[acyl-carrier-protein] synthase II: CDEE_0754.
7) 3-Ketopimeloyl-[acp] methyl ester => 3-Hydroxypimeloyl-[acp] methyl ester. 3-Ketopimeloyl-[acp] methyl ester + NADPH + H+ <=> 3-Hydroxypimeloyl-[acp] methyl ester + NADP+ (R10120, EC 1.1.1.100). Catalysed by 3-oxoacyl-[acyl-carrier protein] reductase: CDEE_0756.
8) 3-Hydroxypimeloyl-[acp] methyl ester => Enoylpimeloyl-[acp] methyl ester. 3-Hydroxypimeloyl-[acp] methyl ester <=> Enoylpimeloyl-[acp] methyl ester + H2O (R10121, EC 4.2.1.59). Catalysed by 3-hydroxyacyl-[acyl-carrier-protein] dehydratase: CDEE_0590.
9) Enoylpimeloyl-[acp] methyl ester => Pimeloyl-[acyl-carrier protein] methyl ester. Enoylpimeloyl-[acp] methyl ester + NADPH + H+ <=> Pimeloyl-[acyl-carrier protein] methyl ester + NADP+ (R10122, EC 1.3.1.10). Catalysed by enoyl-[acyl-carrier protein] reductase I: CDEE_0024.
10) Pimeloyl-[acyl-carrier protein] methyl ester => Pimeloyl-[acyl-carrier protein]. Reaction R09725. No gene is listed for this step.

Further reactions:
* Biotin => Biotinyl-5'-AMP. ATP + Biotin <=> Diphosphate + Biotinyl-5'-AMP (R01074, EC 6.3.4.15). Catalysed by BirA family transcriptional regulator, biotin operon repressor / biotin---[acetyl-CoA-carboxylase] ligase: CDEE_0136.
* Biotinyl-5'-AMP => Holo-[carboxylase]. Biotinyl-5'-AMP + Apo-[carboxylase] <=> AMP + Holo-[carboxylase] (R05145, EC 6.3.4.15). Catalysed by BirA family transcriptional regulator, biotin operon repressor / biotin---[acetyl-CoA-carboxylase] ligase: CDEE_0136.
